Organism: Rattus norvegicus (translated from human by orthology)
Evidence: text mining, prediction, high-throughput screens or automatic expansion of pathway diagrams; not curated as such by hand

Text-mined or predicted regulation:
A6K2T4 induces transcription of [this gene product] [ExTRI; PMID 24709079]
Mxd1 induces transcription of [this gene product] [ExTRI; PMID 22028823]
Tp53 (Cellular tumor antigen p53) induces transcription of [this gene product] [ExTRI; PMID 22028823]
Transcription factors without a cited paper, each regulates transcription of [this gene product]: A6KC47, Ets1, Fos, Gata3, Mitf [PAZAR, DoRothEA confidence D]; Egr1 [JASPAR, PAZAR, DoRothEA confidence C]; Esr1, Gata2 [ENCODE-proximal, PAZAR, DoRothEA confidence D]; Foxa1 [HOCOMOCO, JASPAR, PAZAR, DoRothEA confidence C]; Mbd2, Srebf2 [ReMap, DoRothEA confidence D]

Target: Nwd1
Identifier: A0A8I6G8L9